Pathway: Monobactam biosynthesis - Halobacterium hubeiense
KEGG pathway hhb00261
Organism: Halobacterium hubeiense (Prokaryotes > Archaea > Methanobacteriota > Halobacterium)
Genes are placed on KEGG's reference pathway by orthology. The organism may not use every step.
Class: Metabolism > Biosynthesis of other secondary metabolites

## Reactions
* L-Aspartate => 4-Phospho-L-aspartate. ATP + L-Aspartate <=> ADP + 4-Phospho-L-aspartate (R00480, EC 2.7.2.4). Catalysed by aspartate kinase: lysC (Hhub_3743).
* Pyruvate + L-Aspartate 4-semialdehyde => (2S,4S)-4-Hydroxy-2,3,4,5-tetrahydrodipicolinate. L-Aspartate 4-semialdehyde + Pyruvate <=> (2S,4S)-4-Hydroxy-2,3,4,5-tetrahydrodipicolinate + H2O (R10147, EC 4.3.3.7). Catalysed by 4-hydroxy-tetrahydrodipicolinate synthase: dapA (Hhub_1591).
* (2S,4S)-4-Hydroxy-2,3,4,5-tetrahydrodipicolinate => 2,3,4,5-Tetrahydrodipicolinate. 2,3,4,5-Tetrahydrodipicolinate + NAD+ + H2O <=> (2S,4S)-4-Hydroxy-2,3,4,5-tetrahydrodipicolinate + NADH + H+ (R04198, EC 1.17.1.8). Catalysed by 4-hydroxy-tetrahydrodipicolinate reductase: dapB (Hhub_1590).
* (2S,4S)-4-Hydroxy-2,3,4,5-tetrahydrodipicolinate => 2,3,4,5-Tetrahydrodipicolinate. 2,3,4,5-Tetrahydrodipicolinate + NADP+ + H2O <=> (2S,4S)-4-Hydroxy-2,3,4,5-tetrahydrodipicolinate + NADPH + H+ (R04199, EC 1.17.1.8). Catalysed by 4-hydroxy-tetrahydrodipicolinate reductase: dapB.

## Other genes on the map
* asd (Hhub_2863): aspartate-semialdehyde dehydrogenase [K00133; EC 1.2.1.11]
